very long chain fatty acid biosynthesis I

Organism: Zea mays M162W
Source: MaizeGDB_E2P2_M162W E2P2 pathway table (computationally predicted pathway/genome database)

Identifier: PWY-5080
Synonyms: VLCFAs biosynthesis I; VLCFAs biosynthesis
Pathway class: Fatty Acid Biosynthesis
Evidence in the reference record: computational

Summary (from the reference record of this pathway):
A significant amount of the fatty acids synthesized in animals by the cytosolic enzyme complex fatty acid synthase (FAS) or taken up by the diet are further elongated into very long chain fatty acids (VLCFAs), which are at least 22 carbons in length. VLCFAs are also important in plants, where they are the main constituents of hydrophobic polymers (such as cuticular waxes, seed oils and membrane sphigolipids) that prevent dessication at the leaf surface and provide stability to pollen grains [PMID 15277688]. VLCFAs are synthesized in the endoplasmic reticulum by sequential addition of C2 moieties from malonyl-CoA to preformed C18 acyl groups derived from the de novo fatty acid biosynthesis pathway. Each elongation cycle is composed of 4 reactions, similar to that of de novo fatty acid biosynthesis, condensation of a long-chain acyl-CoA and malonyl-CoA to form a 3-oxoacyl-CoA, reduction to a 3-hydroxyacyl-CoA, dehydration to a trans-2,3-dehydroacyl-CoA, and a final reduction to yield a chain-elongated fatty acyl-CoA [PMID 16564093]. Unlike in de novo fatty acid biosynthesis, malonyl-CoA rather than a malonyl-[acp] is used in the condensing reaction. The elongation cycle is catalyzed by a membrane-bound enzyme complex, the elongase [PMID 10907783], which is composed of four enzymes, 3-ketoacyl-CoA synthase or condensing enzyme [PMID 11341960], 3-ketoacyl-CoA reductase, 3-hydroxyacyl-CoA dehydratase and enoyl-CoA reductase [PMID 15829606]. Substrate and tissue specificity of VLCFAs elongation is determined by the condensing enzyme, which catalyzes the rate-limiting reaction. Both saturated and unsaturated fatty acids are elongated via this pathway. Both NADPH and NADH were shown used as the effective reducing power in the two reduction steps, however in many reported cases NADPH is the 'preferred' reductant (reviewed in [PMID 8190743] and [PMID 16564093]).

Reaction steps:
1. a very-long-chain 2,3,4-saturated fatty acyl CoA + malonyl-CoA => a very-long-chain 3-oxoacyl-CoA + CO2 + coenzyme A (EC 2.3.1.199; RXN-7697)
   enzyme: very-long-chain 3-oxoacyl-CoA synthase, encoded by Zm00033ab005420, Zm00033ab006890, Zm00033ab009840, Zm00033ab011310, Zm00033ab019470, Zm00033ab027930, Zm00033ab036590, Zm00033ab038650, Zm00033ab048820, Zm00033ab050670, Zm00033ab056980, Zm00033ab059870, Zm00033ab074430, Zm00033ab141350, Zm00033ab172580, Zm00033ab172590, Zm00033ab177360, Zm00033ab189160, Zm00033ab193450, Zm00033ab202150, Zm00033ab235710, Zm00033ab254960, Zm00033ab268450, Zm00033ab273800, Zm00033ab297970, Zm00033ab314110, Zm00033ab314460, Zm00033ab329580, Zm00033ab338270, Zm00033ab362140, Zm00033ab363990, Zm00033ab364330, Zm00033ab401980, Zm00033ab407890, Zm00033ab414860, Zm00033ab421610, Zm00033ab422860, Zm00033ab424830, Zm00033ab437870
2. a very-long-chain 3-oxoacyl-CoA + NADPH + H+ => a very-long-chain (3R)-3-hydroxyacyl-CoA + NADP+ (EC 1.1.1.330; RXN-7698)
   enzyme: very-long-chain 3-oxoacyl-CoA reductase, encoded by Zm00033ab001260, Zm00033ab023830, Zm00033ab040790, Zm00033ab126360, Zm00033ab130680, Zm00033ab163600, Zm00033ab195390, Zm00033ab213640, Zm00033ab260550, Zm00033ab326240, Zm00033ab400490, Zm00033ab403270, Zm00033ab414400, Zm00033ab445350
3. a very-long-chain (3R)-3-hydroxyacyl-CoA => a very-long-chain (2E)-2-enoyl-CoA + H2O (EC 4.2.1.134; RXN-11750)
   enzyme: very-long-chain (3R)-3-hydroxyacyl-CoA dehydratase, encoded by Zm00033ab130760, Zm00033ab223240, Zm00033ab298230, Zm00033ab356090, Zm00033ab372510, Zm00033ab402000
4. a very-long-chain (2E)-2-enoyl-CoA + NADPH + H+ => a very-long-chain 2,3,4-saturated fatty acyl CoA + NADP+ (EC 1.3.1.93; RXN-7711)
   enzyme: very-long-chain enoyl-CoA reductase, encoded by Zm00033ab130780, Zm00033ab318130, Zm00033ab356080

Genes (62): Zm00033ab005420, Zm00033ab006890, Zm00033ab009840, Zm00033ab011310, Zm00033ab019470, Zm00033ab027930, Zm00033ab036590, Zm00033ab038650, Zm00033ab048820, Zm00033ab050670, Zm00033ab056980, Zm00033ab059870, Zm00033ab074430, Zm00033ab141350, Zm00033ab172580, Zm00033ab172590, Zm00033ab177360, Zm00033ab189160, Zm00033ab193450, Zm00033ab202150, Zm00033ab235710, Zm00033ab254960, Zm00033ab268450, Zm00033ab273800, Zm00033ab297970, Zm00033ab314110, Zm00033ab314460, Zm00033ab329580, Zm00033ab338270, Zm00033ab362140, Zm00033ab363990, Zm00033ab364330, Zm00033ab401980, Zm00033ab407890, Zm00033ab414860, Zm00033ab421610, Zm00033ab422860, Zm00033ab424830, Zm00033ab437870, Zm00033ab001260, Zm00033ab023830, Zm00033ab040790, Zm00033ab126360, Zm00033ab130680, Zm00033ab163600, Zm00033ab195390, Zm00033ab213640, Zm00033ab260550, Zm00033ab326240, Zm00033ab400490, Zm00033ab403270, Zm00033ab414400, Zm00033ab445350, Zm00033ab130760, Zm00033ab223240, Zm00033ab298230, Zm00033ab356090, Zm00033ab372510, Zm00033ab402000, Zm00033ab130780, Zm00033ab318130, Zm00033ab356080
